Pathway: Terpenoid backbone biosynthesis - Fulvivirga lutea
KEGG pathway fuv00900
Organism: Fulvivirga lutea (Prokaryotes > Bacteria > Bacteroidota > Fulvivirga)
Genes are placed on KEGG's reference pathway by orthology. The organism may not use every step.
Class: Metabolism > Metabolism of terpenoids and polyketides

Terpenoids, also known as isoprenoids, are a large class of natural products consisting of isoprene (C5) units. There are two biosynthetic pathways, the mevalonate pathway and the non-mevalonate pathway or the MEP/DOXP pathway, for the terpenoid building blocks: isopentenyl diphosphate (IPP) and dimethylallyl diphosphate (DMAPP). The action of prenyltransferases then generates higher-order building blocks: geranyl diphosphate (GPP), farsenyl diphosphate (FPP), and geranylgeranyl diphosphate (GGPP), which are the precursors of monoterpenoids (C10), sesquiterpenoids (C15), and diterpenoids (C20), respectively. Condensation of these building blocks gives rise to the precursors of sterols (C30) and carotenoids (C40). The MEP/DOXP pathway is absent in higher animals and fungi, but in green plants the MEP/DOXP and mevalonate pathways co-exist in separate cellular compartments. The MEP/DOXP pathway, operating in the plastids, is responsible for the formation of essential oil monoterpenes and linalyl acetate, some sesquiterpenes, diterpenes, and carotenoids and phytol. The mevalonate pathway, operating in the cytosol, gives rise to triterpenes, sterols, and most sesquiterpenes.

## C5 isoprenoid biosynthesis, non-mevalonate pathway (module M00096, complete in this genome)
1) D-Glyceraldehyde 3-phosphate + Pyruvate <=> 1-Deoxy-D-xylulose 5-phosphate. Pyruvate + D-Glyceraldehyde 3-phosphate <=> 1-Deoxy-D-xylulose 5-phosphate + CO2 (R05636, EC 2.2.1.7). Catalysed by 1-deoxy-D-xylulose-5-phosphate synthase: JR347_03150.
2) 1-Deoxy-D-xylulose 5-phosphate => 2-C-Methyl-D-erythritol 4-phosphate. 2-C-Methyl-D-erythritol 4-phosphate + NADP+ <=> 1-Deoxy-D-xylulose 5-phosphate + NADPH + H+ (R05688, EC 1.1.1.267). Catalysed by 1-deoxy-D-xylulose-5-phosphate reductoisomerase: JR347_17995.
3) 2-C-Methyl-D-erythritol 4-phosphate => 4-(Cytidine 5'-diphospho)-2-C-methyl-D-erythritol. 2-C-Methyl-D-erythritol 4-phosphate + CTP <=> 4-(Cytidine 5'-diphospho)-2-C-methyl-D-erythritol + Diphosphate (R05633, EC 2.7.7.60). Catalysed by 2-C-methyl-D-erythritol 4-phosphate cytidylyltransferase: JR347_16675.
4) 4-(Cytidine 5'-diphospho)-2-C-methyl-D-erythritol => 2-Phospho-4-(cytidine 5'-diphospho)-2-C-methyl-D-erythritol. 4-(Cytidine 5'-diphospho)-2-C-methyl-D-erythritol + ATP <=> 2-Phospho-4-(cytidine 5'-diphospho)-2-C-methyl-D-erythritol + ADP (R05634, EC 2.7.1.148). Catalysed by 4-diphosphocytidyl-2-C-methyl-D-erythritol kinase: JR347_09920.
5) 2-Phospho-4-(cytidine 5'-diphospho)-2-C-methyl-D-erythritol => 2-C-Methyl-D-erythritol 2,4-cyclodiphosphate. 2-Phospho-4-(cytidine 5'-diphospho)-2-C-methyl-D-erythritol <=> 2-C-Methyl-D-erythritol 2,4-cyclodiphosphate + CMP (R05637, EC 4.6.1.12). Catalysed by 2-C-methyl-D-erythritol 2,4-cyclodiphosphate synthase: JR347_02070.
6) 2-C-Methyl-D-erythritol 2,4-cyclodiphosphate => 1-Hydroxy-2-methyl-2-butenyl 4-diphosphate. 2-C-Methyl-D-erythritol 2,4-cyclodiphosphate + 2 Reduced ferredoxin <=> 1-Hydroxy-2-methyl-2-butenyl 4-diphosphate + H2O + 2 Oxidized ferredoxin (R08689, EC 1.17.7.1). Catalysed by (E)-4-hydroxy-3-methylbut-2-enyl-diphosphate synthase: ispG (JR347_16095). Alternatively: 1-Hydroxy-2-methyl-2-butenyl 4-diphosphate + H2O + Oxidized flavodoxin <=> 2-C-Methyl-D-erythritol 2,4-cyclodiphosphate + Reduced flavodoxin (R10859, EC 1.17.7.3). Catalysed by (E)-4-hydroxy-3-methylbut-2-enyl-diphosphate synthase: ispG.
7) 1-Hydroxy-2-methyl-2-butenyl 4-diphosphate => Isopentenyl diphosphate. 1-Hydroxy-2-methyl-2-butenyl 4-diphosphate + 2 Reduced ferredoxin + 2 H+ <=> Isopentenyl diphosphate + 2 Oxidized ferredoxin + H2O (R05884, EC 1.17.7.4). Catalysed by 4-hydroxy-3-methylbut-2-en-1-yl diphosphate reductase: JR347_04030.
8) Isopentenyl diphosphate <=> Dimethylallyl diphosphate (R01123, EC 5.3.3.2). Catalysed by isopentenyl-diphosphate Delta-isomerase: idi (JR347_10500).

## C10-C20 isoprenoid biosynthesis, bacteria (module M00364, complete in this genome)
1) Dimethylallyl diphosphate + Isopentenyl diphosphate => Geranyl diphosphate. Dimethylallyl diphosphate + Isopentenyl diphosphate <=> Diphosphate + Geranyl diphosphate (R01658, EC 2.5.1.1). Catalysed by geranylgeranyl diphosphate synthase, type II: JR347_03010.
2) Geranyl diphosphate + Isopentenyl diphosphate => trans,trans-Farnesyl diphosphate. Geranyl diphosphate + Isopentenyl diphosphate <=> Diphosphate + trans,trans-Farnesyl diphosphate (R02003, EC 2.5.1.10). Catalysed by geranylgeranyl diphosphate synthase, type II: JR347_03010.
3) trans,trans-Farnesyl diphosphate + Isopentenyl diphosphate => Geranylgeranyl diphosphate. trans,trans-Farnesyl diphosphate + Isopentenyl diphosphate <=> Diphosphate + Geranylgeranyl diphosphate (R02061, EC 2.5.1.29). Catalysed by geranylgeranyl diphosphate synthase, type II: JR347_03010.

## Further reactions
Acetyl-CoA <=> Acetoacetyl-CoA. 2 Acetyl-CoA <=> CoA + Acetoacetyl-CoA (R00238, EC 2.3.1.9). Catalysed by acetyl-CoA C-acetyltransferase: JR347_11600.
1-Hydroxy-2-methyl-2-butenyl 4-diphosphate => Dimethylallyl diphosphate. Dimethylallyl diphosphate + 2 Oxidized ferredoxin + H2O <=> 1-Hydroxy-2-methyl-2-butenyl 4-diphosphate + 2 Reduced ferredoxin + 2 H+ (R08210, EC 1.17.7.4). Catalysed by 4-hydroxy-3-methylbut-2-en-1-yl diphosphate reductase: JR347_04030.
trans,trans-Farnesyl diphosphate => di-trans,poly-cis-Undecaprenyl diphosphate. trans,trans-Farnesyl diphosphate + 8 Isopentenyl diphosphate <=> di-trans,poly-cis-Undecaprenyl diphosphate + 8 Diphosphate (R06447, EC 2.5.1.31). Catalysed by undecaprenyl diphosphate synthase: JR347_05755.
trans,trans-Farnesyl diphosphate => all-trans-Octaprenyl diphosphate. trans,trans-Farnesyl diphosphate + 5 Isopentenyl diphosphate <=> all-trans-Octaprenyl diphosphate + 5 Diphosphate (R09248, EC 2.5.1.90). Catalysed by octaprenyl-diphosphate synthase: JR347_09170.
S-Farnesyl protein => Protein C-terminal S-farnesyl-L-cysteine. S-Farnesyl protein + H2O <=> Protein C-terminal S-farnesyl-L-cysteine + Peptide (R09845, EC 3.4.24.84). Catalysed by STE24 endopeptidase: JR347_10260.

## Compounds on the reference map, across all species
Pyruvate; Acetyl-CoA; D-Glyceraldehyde 3-phosphate; Isopentenyl diphosphate; Dimethylallyl diphosphate; Acetoacetyl-CoA; Geranyl diphosphate; Geranylgeranyl diphosphate; (S)-3-Hydroxy-3-methylglutaryl-CoA; (R)-Mevalonate; trans,trans-Farnesyl diphosphate; (R)-5-Phosphomevalonate; (2E,6E)-Farnesol; (R)-5-Diphosphomevalonate; all-trans-Hexaprenyl diphosphate; cis-1,4-Polyisoprene; 2-trans,6-trans-Farnesal; all-trans-Nonaprenyl diphosphate; all-trans-Octaprenyl diphosphate; all-trans-Heptaprenyl diphosphate; Protein C-terminal S-farnesyl-L-cysteine; di-trans,poly-cis-Undecaprenyl diphosphate; Protein C-terminal S-farnesyl-L-cysteine methyl ester; Phytyl diphosphate; ditrans,polycis-Polyprenyl diphosphate; Polyprenol; 2-C-Methyl-D-erythritol 4-phosphate; 4-(Cytidine 5'-diphospho)-2-C-methyl-D-erythritol; 2-Phospho-4-(cytidine 5'-diphospho)-2-C-methyl-D-erythritol; 1-Deoxy-D-xylulose 5-phosphate; 2-C-Methyl-D-erythritol 2,4-cyclodiphosphate; 1-Hydroxy-2-methyl-2-butenyl 4-diphosphate; Isoprene; 2-cis,6-trans-Farnesyl diphosphate; all-trans-Decaprenyl diphosphate; trans,octacis-Decaprenyl diphosphate; Farnesylcysteine; 2-cis,6-cis-Farnesyl diphosphate; tritrans,heptacis-Undecaprenyl diphosphate; trans,polycis-Polyprenyl diphosphate; S-Farnesyl protein; trans,trans-Farnesyl phosphate; Isopentenyl phosphate; (R)-Mevalonate 3-phosphate; (R)-Mevalonate 3,5-bisphosphate; trans-Anhydromevalonate 5-phosphate

## Modules complete in this genome
C10-C20 isoprenoid biosynthesis, bacteria (M00364)
C5 isoprenoid biosynthesis, non-mevalonate pathway (M00096)

## Related pathways
Glycolysis / Gluconeogenesis; Ubiquinone and other terpenoid-quinone biosynthesis; Cysteine and methionine metabolism; Carotenoid biosynthesis
